Organism: Trifolium pratense
Source: MapMan bin assignment (PLAZA 5.0)

Genes assigned to this bin (1):
- TPR.G21308

MapMan bin: Carbohydrate metabolism > plastidial glycolysis > enolase
Identifier: 3.12.7
Parent bin: Carbohydrate metabolism > plastidial glycolysis
